# Glycine, serine and threonine metabolism - Streptomyces cinereoruber
KEGG pathway scin00260
Organism: Streptomyces cinereoruber (Prokaryotes > Bacteria > Actinomycetota > Streptomyces)
Derived from the reference map by orthology, which does not show that the pathway is active here.
Class: Metabolism > Amino acid metabolism

Serine is derived from 3-phospho-D-glycerate, an intermediate of glycolysis, and glycine is derived from serine. Threonine is an essential amino acid, which animals cannot synthesize. In bacteria and plants, threonine is derived from aspartate.

## Threonine biosynthesis, aspartate => homoserine => threonine (module M00018, complete in this genome)
1) L-Aspartate => 4-Phospho-L-aspartate. ATP + L-Aspartate <=> ADP + 4-Phospho-L-aspartate (R00480, EC 2.7.2.4). Catalysed by aspartate kinase: CP977_16305.
2) 4-Phospho-L-aspartate => L-Aspartate 4-semialdehyde. L-Aspartate 4-semialdehyde + Orthophosphate + NADP+ <=> 4-Phospho-L-aspartate + NADPH + H+ (R02291, EC 1.2.1.11). Catalysed by aspartate-semialdehyde dehydrogenase: CP977_11840.
3) L-Aspartate 4-semialdehyde <=> L-Homoserine. L-Homoserine + NAD+ <=> L-Aspartate 4-semialdehyde + NADH + H+ (R01773, EC 1.1.1.3). Catalysed by homoserine dehydrogenase: CP977_23615. Alternatively: L-Homoserine + NADP+ <=> L-Aspartate 4-semialdehyde + NADPH + H+ (R01775, EC 1.1.1.3). Catalysed by homoserine dehydrogenase: CP977_23615.
4) L-Homoserine => O-Phospho-L-homoserine. ATP + L-Homoserine <=> ADP + O-Phospho-L-homoserine (R01771, EC 2.7.1.39). Catalysed by homoserine kinase: CP977_23625.
5) O-Phospho-L-homoserine => L-Threonine. O-Phospho-L-homoserine + H2O <=> L-Threonine + Orthophosphate (R01466, EC 4.2.3.1). Catalysed by threonine synthase: CP977_22405, CP977_23620, CP977_01310, CP977_19310.

## Ectoine biosynthesis, aspartate => ectoine (module M00033, complete in this genome)
1) L-Aspartate => 4-Phospho-L-aspartate. Reaction R00480 (CP977_16305), as in step 1 of module M00018.
2) 4-Phospho-L-aspartate => L-Aspartate 4-semialdehyde. Reaction R02291 (CP977_11840), as in step 2 of module M00018.
3) L-Aspartate 4-semialdehyde => L-2,4-Diaminobutanoate. L-Glutamate + L-Aspartate 4-semialdehyde <=> 2-Oxoglutarate + L-2,4-Diaminobutanoate (R06977, EC 2.6.1.76). Catalysed by diaminobutyrate-2-oxoglutarate transaminase: CP977_25745, ectB (CP977_02875), CP977_12275.
4) L-2,4-Diaminobutanoate => N(gamma)-Acetyldiaminobutyrate. L-2,4-Diaminobutanoate + Acetyl-CoA <=> N(gamma)-Acetyldiaminobutyrate + CoA (R06978, EC 2.3.1.178). Catalysed by L-2,4-diaminobutyric acid acetyltransferase: ectA (CP977_02870).
5) N(gamma)-Acetyldiaminobutyrate => Ectoine. N(gamma)-Acetyldiaminobutyrate <=> H2O + Ectoine (R06979, EC 4.2.1.108). Catalysed by L-ectoine synthase: CP977_02880.

## Serine biosynthesis, glycerate-3P => serine (module M00020, complete in this genome)
1) 3-Phospho-D-glycerate <=> 3-Phosphonooxypyruvate. 3-Phospho-D-glycerate + NAD+ <=> 3-Phosphonooxypyruvate + NADH + H+ (R01513, EC 1.1.1.95). Catalysed by D-3-phosphoglycerate dehydrogenase / 2-oxoglutarate reductase: CP977_24350.
2) 3-Phosphonooxypyruvate <=> O-Phospho-L-serine. O-Phospho-L-serine + 2-Oxoglutarate <=> 3-Phosphonooxypyruvate + L-Glutamate (R04173, EC 2.6.1.52). Catalysed by phosphoserine aminotransferase: serC (CP977_19735).
3) O-Phospho-L-serine => L-Serine. O-Phospho-L-serine + H2O <=> L-Serine + Orthophosphate (R00582, EC 3.1.3.3). Catalysed by phosphoserine phosphatase: serB (CP977_08115), CP977_14615.

## Glycine cleavage system (module M00621, complete in this genome)
1) Glycine + Lipoylprotein <=> [Protein]-S8-aminomethyldihydrolipoyllysine + CO2 (R03425, EC 1.4.4.2). Catalysed by glycine cleavage system P protein (glycine dehydrogenase): gcvP (CP977_05860).
2) [Protein]-S8-aminomethyldihydrolipoyllysine + Tetrahydrofolate <=> Dihydrolipoylprotein + 5,10-Methylenetetrahydrofolate + Ammonia (R04125, EC 2.1.2.10). Catalysed by glycine cleavage system T protein (aminomethyltransferase): gcvT (CP977_24135).
3) Dihydrolipoylprotein => Lipoylprotein. Dihydrolipoylprotein + NAD+ <=> Lipoylprotein + NADH + H+ (R03815, EC 1.8.1.4). Catalysed by dihydrolipoyl dehydrogenase: lpdA (CP977_09830), lpdA (CP977_17875).
4) From the substrate of step 2: Glycine + Tetrahydrofolate => Ammonia + 5,10-Methylenetetrahydrofolate. Glycine + Tetrahydrofolate + NAD+ <=> 5,10-Methylenetetrahydrofolate + Ammonia + CO2 + NADH + H+ (R01221, EC 1.4.1.27). Catalysed by glycine cleavage system P protein (glycine dehydrogenase): gcvP; dihydrolipoyl dehydrogenase: lpdA; glycine cleavage system T protein (aminomethyltransferase): gcvT; glycine cleavage system H protein: gcvH (CP977_24130).

## Cysteine biosynthesis, homocysteine + serine => cysteine (module M00338, complete in this genome)
1) L-Serine + L-Homocysteine => L-Cystathionine. L-Serine + L-Homocysteine <=> L-Cystathionine + H2O (R01290, EC 4.2.1.22). Catalysed by cystathionine beta-synthase: CP977_13740.
2) L-Cystathionine <=> L-Cysteine. L-Cystathionine + H2O <=> L-Cysteine + Ammonia + 2-Oxobutanoate (R01001, EC 4.4.1.1). Catalysed by cystathionine gamma-lyase: CP977_17725.

## Further reactions
- Glycine <=> L-Serine. 5,10-Methylenetetrahydrofolate + Glycine + H2O <=> Tetrahydrofolate + L-Serine (R00945, EC 2.1.2.1). Catalysed by glycine hydroxymethyltransferase: CP977_21240, CP977_23665, CP977_24125.
- L-Serine => Pyruvate. L-Serine <=> Pyruvate + Ammonia (R00220, EC 4.3.1.17, 4.3.1.19). Catalysed by L-serine dehydratase: CP977_24120; threonine dehydratase: CP977_21720, CP977_01485.
- Betaine aldehyde => Betaine. Betaine aldehyde + NAD+ + H2O <=> Betaine + NADH + 2 H+ (R02565, EC 1.2.1.8). Catalysed by betaine-aldehyde dehydrogenase: CP977_25055, CP977_25115.
- Betaine aldehyde => Betaine. Betaine aldehyde + NADP+ + H2O <=> Betaine + NADPH + 2 H+ (R02566, EC 1.2.1.8). Catalysed by betaine-aldehyde dehydrogenase: CP977_25055, CP977_25115.
- L-2,4-Diaminobutanoate => 1,3-Diaminopropane. L-2,4-Diaminobutanoate <=> 1,3-Diaminopropane + CO2 (R07650, EC 4.1.1.86). Catalysed by L-2,4-diaminobutyrate decarboxylase: CP977_08985, CP977_12440.
- Ectoine => 5-Hydroxyectoine. Ectoine + 2-Oxoglutarate + Oxygen <=> 5-Hydroxyectoine + Succinate + CO2 (R08050, EC 1.14.11.55). Catalysed by ectoine hydroxylase: thpD (CP977_02885).
- L-Threonine <=> Glycine. L-Threonine <=> Glycine + Acetaldehyde (R00751, EC 4.1.2.48). Catalysed by threonine aldolase: CP977_04675.
- Glycine <=> L-2-Amino-3-oxobutanoic acid. Acetyl-CoA + Glycine <=> CoA + L-2-Amino-3-oxobutanoic acid (R00371, EC 2.3.1.29). Catalysed by glycine C-acetyltransferase: CP977_03145.
- Aminoacetone => Methylglyoxal. Aminoacetone + H2O + Oxygen <=> Methylglyoxal + Ammonia + Hydrogen peroxide (R02529, EC 1.4.3.4). Catalysed by monoamine oxidase: CP977_30170.
- Glycine => Guanidinoacetate. L-Arginine + Glycine <=> L-Ornithine + Guanidinoacetate (R00565, EC 2.1.4.1). Catalysed by glycine amidinotransferase: CP977_31325.
- Glycine <=> L-Allothreonine. L-Allothreonine <=> Glycine + Acetaldehyde (R06171, EC 4.1.2.48). Catalysed by threonine aldolase: CP977_04675.
- L-Threonine => 2-Oxobutanoate. L-Threonine <=> 2-Oxobutanoate + Ammonia (R00996, EC 4.3.1.19). Catalysed by threonine dehydratase: CP977_21720, CP977_01485.
- L-Threonine => L-2-Amino-3-oxobutanoic acid. L-Threonine + NAD+ <=> L-2-Amino-3-oxobutanoic acid + NADH + H+ (R01465, EC 1.1.1.103). Catalysed by threonine 3-dehydrogenase: CP977_03150.
- L-Serine => L-Cysteine. L-Serine + Hydrogen sulfide <=> L-Cysteine + H2O (R00891, EC 4.2.1.22). Catalysed by cystathionine beta-synthase: CP977_13740.
- L-Serine => Phosphatidylserine. CDP-diacylglycerol + L-Serine <=> CMP + Phosphatidylserine (R01800, EC 2.7.8.8). Catalysed by CDP-diacylglycerol---serine O-phosphatidyltransferase: pssA (CP977_28205).
- L-Serine => L-Tryptophan. L-Serine + Indoleglycerol phosphate <=> L-Tryptophan + D-Glyceraldehyde 3-phosphate + H2O (R02722, EC 4.2.1.20). Catalysed by tryptophan synthase alpha chain: CP977_09100; tryptophan synthase beta chain: trpB (CP977_09105).
- D-Glycerate => 2-Phospho-D-glycerate. D-Glycerate + ATP <=> 2-Phospho-D-glycerate + ADP (R08572, EC 2.7.1.165). Catalysed by glycerate 2-kinase: CP977_28160.
- 2-Phospho-D-glycerate <=> 3-Phospho-D-glycerate (R01518, EC 5.4.2.11). Catalysed by 2,3-bisphosphoglycerate-dependent phosphoglycerate mutase: CP977_19040.

## Modules complete in this genome
- Serine biosynthesis, glycerate-3P => serine (M00020)
- Ectoine biosynthesis, aspartate => ectoine (M00033)
- Cysteine biosynthesis, homocysteine + serine => cysteine (M00338)
- Threonine biosynthesis, aspartate => homoserine => threonine (M00018)
- Glycine cleavage system (M00621)
